Organism: Oryza sativa Kitaake
Source: MapMan bin assignment (PLAZA 5.0)

Genes assigned to this bin (1):
- OsKitaake09g019200

MapMan bin: RNA processing > pre-mRNA splicing > U2-type-intron-specific major spliceosome > U4/U6 U5 small nuclear ribonucleoprotein particle (snRNP) > protein factor (PRPF3)
Identifier: 16.2.1.5.3
Parent bin: RNA processing > pre-mRNA splicing > U2-type-intron-specific major spliceosome > U4/U6 U5 small nuclear ribonucleoprotein particle (snRNP)
